Hexose metabolism in Longimicrobium terrae

Class: Carbohydrate metabolism. Proteins placed by automatic annotation (unreviewed entries).

Member: aldose 1-epimerase (EC 5.1.3.3). Genes: HNQ61_001786 (A0A841GU13)
  alpha-D-glucose = beta-D-glucose [RHEA:10264]
